1229621.4 (emmamglass/ProbioticsAndWomensHealth): Chloroalkane and chloroalkene degradation
Organism: Anaerostipes rhamnosivorans
3 reactions and 3 genes.
The model file names no subsystems; reactions are grouped by the subsystem or pathway that their identifiers have in BiGG, VMH, KEGG or MetaCyc, so a group may be only a fragment of its pathway.
Gene identifiers with a prefix, such as arf:AR1Y2_1835, appear to be sequence matches in KEGG and can belong to other species.

- 2-Chloroethanal + H2O + NAD <-> Chloroacetic acid + NADH + 2 H+ in the cytosol. Chloroacetaldehyde:NAD+ oxidoreductase (EC 1.2.1.-, 1.2.1.3), encoded by arf:AR1Y2_1835.
- cis-3-Chloro-2-propene-1-ol + NAD <-> NADH + H+ + cis-3-Chloroallyl aldehyde in the cytosol. cis-3-Chloro-2-propene-1-ol:NAD+ oxidoreductase (EC 1.1.1.1), encoded by vsc:VSVS12_03338 or ock:EXM22_12425.
- cis-3-Chloroallyl aldehyde + H2O -> cis-3-Chloroacrylic acid + 3 H+ in the cytosol. rxn06890 (EC 1.2.1.3), encoded by arf:AR1Y2_1835.

Genes: arf:AR1Y2_1835, vsc:VSVS12_03338, ock:EXM22_12425